A KEGG organism pathway
Organism: Bacteroides uniformis (Prokaryotes > Bacteria > Bacteroidota > Bacteroides)
Derived from the reference map by orthology, which does not show that the pathway is active here.

Genes
Bun01g_17000: hypothetical protein [K01186; EC 3.2.1.18]
Bun01g_19170: beta-galactosidase [K01190; EC 3.2.1.23]
Bun01g_25330: hypothetical protein [K01190; EC 3.2.1.23]
Bun01g_25340: hypothetical protein [K01190; EC 3.2.1.23]
Bun01g_00360: beta-galactosidase [K01190; EC 3.2.1.23]
bga (Bun01g_02710): beta-galactosidase [K01190; EC 3.2.1.23]
Bun01g_03890: beta-galactosidase [K01190; EC 3.2.1.23]
lacZ_1 (Bun01g_03960): beta-galactosidase [K01190; EC 3.2.1.23]
lacZ_2 (Bun01g_03980): beta-galactosidase [K01190; EC 3.2.1.23]
lacZ_3 (Bun01g_04650): beta-galactosidase [K01190; EC 3.2.1.23]
Bun01g_04680: beta-galactosidase [K01190; EC 3.2.1.23]
Bun01g_05120: hypothetical protein [K01190; EC 3.2.1.23]
Bun01g_38330: beta-galactosidase [K01190; EC 3.2.1.23]
Bun01g_38440: beta-galactosidase [K01190; EC 3.2.1.23]
Bun01g_08480: beta-galactosidase [K01190; EC 3.2.1.23]
Bun01g_09460: beta-galactosidase [K01190; EC 3.2.1.23]
Bun01g_10570: hypothetical protein [K01190; EC 3.2.1.23]
Bun01g_14850: beta-galactosidase [K01190; EC 3.2.1.23]
Bun01g_17030: hypothetical protein [K12373; EC 3.2.1.52]
Bun01g_18850: beta-N-acetylhexosaminidase [K12373; EC 3.2.1.52]
Bun01g_00670: beta-hexosaminidase [K12373; EC 3.2.1.52]
Bun01g_33910: hypothetical protein [K12373; EC 3.2.1.52]
chb (Bun01g_36790): beta-N-acetylhexosaminidase [K12373; EC 3.2.1.52]
Bun01g_11880: hypothetical protein [K12373; EC 3.2.1.52]
Bun01g_08370: alpha-mannosidase [K01191; EC 3.2.1.24]
Bun01g_36860: hypothetical protein [K01191; EC 3.2.1.24]
Bun01g_08510: alpha-mannosidase [K01191; EC 3.2.1.24]
Bun01g_32510: beta-mannosidase [K01192; EC 3.2.1.25]
Bun01g_17910: alpha-L-fucosidase [K01206; EC 3.2.1.51]
Bun01g_03990: alpha-L-fucosidase [K01206; EC 3.2.1.51]
Bun01g_38450: alpha-L-fucosidase [K01206; EC 3.2.1.51]
Bun01g_10590: alpha/beta hydrolase [K15923; EC 3.2.1.51]
Bun01g_01940: glucosylceramidase [K01201; EC 3.2.1.45]

This pathway is Other glycan degradation - Bacteroides uniformis.
KEGG pathway bun00511
Class: Metabolism > Glycan biosynthesis and metabolism
